A KEGG organism pathway
Organism: Ceratosolen solmsi marchali (fig wasp) (Eukaryotes > Animals > Insects > Hymenoptera)
Derived from the reference map by orthology, which does not show that the pathway is active here.

## Genes
* mRpS2 (105359051): 28S ribosomal protein S2, mitochondrial [K02967]
* mRpS5 (105368077): 28S ribosomal protein S5, mitochondrial [K02988]
* mRpS6 (105362715): probable 28S ribosomal protein S6, mitochondrial [K02990]
* mRpS7 (105362057): 28S ribosomal protein S7, mitochondrial [K02992]
* 105362685: 28S ribosomal protein S9, mitochondrial [K02996]
* mRpS10 (105361158): 28S ribosomal protein S10, mitochondrial [K02946]
* mRpS11 (105359551): 28S ribosomal protein S11, mitochondrial [K02948]
* tko (105363350): 40S ribosomal protein S12, mitochondrial [K02950]
* mRpS14 (105366197): 28S ribosomal protein S14, mitochondrial [K02954]
* bonsai (105364239): 28S ribosomal protein S15, mitochondrial [K02956]
* mRpS16 (105366126): probable 28S ribosomal protein S16, mitochondrial [K02959]
* mRpS17 (105359202): 28S ribosomal protein S17, mitochondrial [K02961]
* mRpS18C (105362553): 28S ribosomal protein S18c, mitochondrial [K02963]
* mRpS18A (105367602): 28S ribosomal protein S18a, mitochondrial [K02963]
* RpS2 (105364896): 40S ribosomal protein S2 [K02981]
* RpS3 (105360268): 40S ribosomal protein S3 [K02985]
* RpS3A (105360647): 40S ribosomal protein S3a [K02984]
* RpS4 (105366300): 40S ribosomal protein S4 [K02987]
* RpS5a (105365816): 40S ribosomal protein S5 [K02989]
* RpS6 (105365799): 40S ribosomal protein S6 [K02991]
* RpS7 (105363078): 40S ribosomal protein S7 [K02993]
* RpS8 (105364781): 40S ribosomal protein S8 [K02995]
* RpS9 (105362067): 40S ribosomal protein S9 [K02997]
* 105364725: 40S ribosomal protein S10-like [K02947]
* RpS11 (105362833): 40S ribosomal protein S11 [K02949]
* RpS12 (105359689): 40S ribosomal protein S12 [K02951]
* RpS13 (105362876): 40S ribosomal protein S13 [K02953]
* Rps14 (105366090): 40S ribosomal protein S14 [K02955]
* RpS15 (105359676): 40S ribosomal protein S15 [K02958]
* 105361357: 40S ribosomal protein S15Aa [K02957]
* RpS16 (105366047): 40S ribosomal protein S16 [K02960]
* RpS17 (105365797): 40S ribosomal protein S17 [K02962]
* RpS18 (105368130): 40S ribosomal protein S18 [K02964]
* 105366242: 40S ribosomal protein S19 [K02966]
* RpS20 (105368652): 40S ribosomal protein S20 [K02969]
* RpS21 (105359677): 40S ribosomal protein S21 [K02971]
* 105367033: 40S ribosomal protein S23 [K02973]
* 105368691: 40S ribosomal protein S23 [K02973]
* 105368693: 40S ribosomal protein S23 [K02973]
* RpS24 (105364033): 40S ribosomal protein S24 [K02974]
* RpS25 (105364826): 40S ribosomal protein S25 [K02975]
* RpS26 (105366253): 40S ribosomal protein S26 [K02976]
* RpS27A (105364696): ubiquitin-40S ribosomal protein S27a [K02977]
* 105367377: 40S ribosomal protein S28 [K02979]
* RpS29 (105366005): 40S ribosomal protein S29 [K02980]
* RpS30 (105361246): uncharacterized protein LOC105361246 [K02983]
* sta (105362062): 40S ribosomal protein SA [K02998]
* mRpL1 (105365310): uncharacterized protein LOC105365310 [K02863]
* mRpL2 (105367986): 39S ribosomal protein L2, mitochondrial [K02886]
* mRpL3 (105368524): 39S ribosomal protein L3, mitochondrial [K02906]
* mRpL4 (105360719): 39S ribosomal protein L4, mitochondrial [K02926]
* mRpL12 (105366722): 39S ribosomal protein L12, mitochondrial [K02935]
* mRpL9 (105361115): 39S ribosomal protein L9, mitochondrial [K02939]
* 105359490: 39S ribosomal protein L10, mitochondrial [K02864]
* mRpL11 (105368444): 39S ribosomal protein L11, mitochondrial [K02867]
* mRpL13 (105361470): 39S ribosomal protein L13, mitochondrial [K02871]
* mRpL14 (105361596): 39S ribosomal protein L14, mitochondrial [K02874]
* mRpL15 (105369013): 39S ribosomal protein L15, mitochondrial [K02876]
* 105361945: 39S ribosomal protein L16, mitochondrial [K02878]
* mRpL17 (105360939): 39S ribosomal protein L17, mitochondrial [K02879]
* mRpL18 (105368823): 39S ribosomal protein L18, mitochondrial [K02881]
* mRpL19 (105360033): 39S ribosomal protein L19, mitochondrial [K02884]
* mRpL21 (105362580): 39S ribosomal protein L21, mitochondrial [K02888]
* mRpL22 (105362581): 39S ribosomal protein L22, mitochondrial [K02890]
* mRpL23 (105364463): probable 39S ribosomal protein L23, mitochondrial [K02892]
* mRpL24 (105359269): probable 39S ribosomal protein L24, mitochondrial [K02895]
* mRpL27 (105367398): 39S ribosomal protein L27, mitochondrial [K02899]
* mRpL28 (105364515): 39S ribosomal protein L28, mitochondrial [K02902]
* mRpL30 (105367133): 39S ribosomal protein L30, mitochondrial [K02907]
* mRpL32 (105368262): 39S ribosomal protein L32, mitochondrial [K02911]
* mRpL34 (105366903): 39S ribosomal protein L34, mitochondrial [K02914]
* mRpL35 (105361709): 39S ribosomal protein L35, mitochondrial [K02916]
* RpL3 (105368766): 60S ribosomal protein L3 [K02925]
* RpL4 (105363286): 60S ribosomal protein L4 [K02930]
* RpL5 (105368882): 60S ribosomal protein L5 [K02932]
* RpL6 (105359678): 60S ribosomal protein L6 [K02934]
* RpL7 (105363900): 60S ribosomal protein L7 [K02937]
* RpL7A (105360293): 60S ribosomal protein L7a [K02936]
* RpL8 (105367443): 60S ribosomal protein L8 [K02938]
* RpL9 (105363651): 60S ribosomal protein L9 [K02940]
* RpL10 (105368751): 60S ribosomal protein L10 [K02866]
* RpL10Ab (105365581): 60S ribosomal protein L10a [K02865]
* RpL11 (105368726): 60S ribosomal protein L11 [K02868]
* RpL12 (105367510): 60S ribosomal protein L12 [K02870]
* RpL13 (105361466): 60S ribosomal protein L13 [K02873]
* RpL13A (105359278): 60S ribosomal protein L13a [K02872]
* RpL14 (105361220): 60S ribosomal protein L14 [K02875]
* RpL15 (105363455): 60S ribosomal protein L15 [K02877]
* RpL17 (105367541): 60S ribosomal protein L17 [K02880]
* RpL18 (105361767): 60S ribosomal protein L18 [K02883]
* 105359533: 60S ribosomal protein L18a-like [K02882]
* RpL18A (105359362): 60S ribosomal protein L18a [K02882]
* RpL19 (105368243): 60S ribosomal protein L19 isoform X1 [K02885]
* RpL21 (105362312): 60S ribosomal protein L21 [K02889]
* 105368901: 60S ribosomal protein L22-like [K02891]
* RpL23 (105366592): 60S ribosomal protein L23 [K02894]
* RpL23A (105361638): 60S ribosomal protein L23a [K02893]
* RpL24 (105360277): 60S ribosomal protein L24 [K02896]
* RpL24-like (105364196): probable ribosome biogenesis protein RLP24 [K02896]
* RpL26 (105361309): 60S ribosomal protein L26 isoform X1 [K02898]
* RpL27 (105368948): 60S ribosomal protein L27 [K02901]
* RpL27A (105363820): 60S ribosomal protein L27a [K02900]
* RpL28 (105365334): 60S ribosomal protein L28 [K02903]
* RpL29 (105364601): 60S ribosomal protein L29-1 [K02905]
* RpL30 (105368252): 60S ribosomal protein L30 [K02908]
* RpL31 (105363480): 60S ribosomal protein L31 [K02910]
* RpL32 (105360661): 60S ribosomal protein L32 [K02912]
* 105364341: 60S ribosomal protein L34-like [K02915]
* RpL35 (105368786): 60S ribosomal protein L35 [K02918]
* RpL35A (105362880): 60S ribosomal protein L35a isoform X1 [K02917]
* RpL36 (105367500): 60S ribosomal protein L36 [K02920]
* RpL37-1 (105360612): 60S ribosomal protein L37 [K02922]
* RpL37A (105368553): 60S ribosomal protein L37a [K02921]
* RpL38 (105362500): 60S ribosomal protein L38 [K02923]
* RpL40 (105366106): ubiquitin-60S ribosomal protein L40 [K02927]
* RpL36A (105361057): 60S ribosomal protein L44 [K02929]
* RpLP0 (105361050): 60S acidic ribosomal protein P0 [K02941]
* RpLP1 (105364146): 60S acidic ribosomal protein P1 [K02942]
* RpLP2 (105361986): 60S acidic ribosomal protein P2 [K02943]

The pathway described above: Ribosome - Ceratosolen solmsi marchali (fig wasp)
KEGG pathway csol03010
Class: Genetic Information Processing > Translation
